HOXD9: predicted functional interactions
Reactome functional interaction network. Organism: Homo sapiens.

HOXD9 has a predicted functional interaction (classifier score) with BARX1 (0.91), HOXB1 (0.89), HOXB4 (0.89), HOXD8 (0.88), MEIS1 (0.89), PBX1 (0.89).